5-phospho-alpha-D-ribose 1-diphosphate biosynthesis in Pseudomonas syringae

Class: Metabolic intermediate biosynthesis. Proteins placed by automatic annotation (unreviewed entries).

Sub-pathway: 5-phospho-alpha-D-ribose 1-diphosphate from D-ribose 5-phosphate (route I)
Step 1 of 1: ribose-phosphate diphosphokinase (EC 2.7.6.1). Genes: prs (IV01_02315, A0A085V6X7)
  D-ribose 5-phosphate + ATP = 5-phospho-alpha-D-ribose 1-diphosphate + AMP + H(+) [RHEA:15609]

Sub-pathway: 5-phospho-alpha-D-ribose 1-diphosphate from D-ribose 5-phosphate (route II)
Step 3 of 3: ribose 1,5-bisphosphate phosphokinase (EC 2.7.4.23). Genes: phnN (IV01_23590, A0A085V732)
  alpha-D-ribose 1,5-bisphosphate + ATP = 5-phospho-alpha-D-ribose 1-diphosphate + ADP [RHEA:20109]
